Styrene degradation - Corynebacterium halotolerans
KEGG pathway chn00643
Organism: Corynebacterium halotolerans (Prokaryotes > Bacteria > Actinomycetota > Corynebacterium)
Derived from the reference map by orthology, which does not show that the pathway is active here.
Class: Metabolism > Xenobiotics biodegradation and metabolism

## Reactions
* Acrylamide => Acrylic acid. Acrylic acid + Ammonia <=> Acrylamide + H2O (R05551, EC 3.5.1.4). Catalysed by amidase: A605_13220.
* 3-Vinylcatechol => 2-Hydroxy-6-oxoocta-2,4,7-trienoate. 3-Vinylcatechol + Oxygen <=> 2-Hydroxy-6-oxoocta-2,4,7-trienoate (R05404, EC 1.13.11.2). Catalysed by catechol 2,3-dioxygenase: A605_06400.
* 2-Phenylacetamide => Phenylacetic acid. 2-Phenylacetamide + H2O <=> Phenylacetic acid + Ammonia (R02540, EC 3.5.1.4). Catalysed by amidase: A605_13220.
